A KEGG organism pathway
Organism: Myotis davidii (David's myotis) (Eukaryotes > Animals > Mammals > Chiroptera)
The steps and any description are KEGG's general ones. This genome's genes are matched to them by orthology.

Genes
  ADA (102762544): adenosine deaminase [K01488; EC 3.5.4.4]
  CD40 (102764122): CD40 molecule [K03160]
  CD40LG (102762217): CD40 ligand [K03161]
  UNG (102759579): uracil DNA glycosylase [K03648; EC 3.2.2.27]
  IL2RG (102757155): interleukin 2 receptor subunit gamma [K05070]
  IL7R (102772772): interleukin 7 receptor [K05072]
  TAP1 (102761514): transporter 1, ATP binding cassette subfamily B member [K05653; EC 7.4.2.14]
  TAP2 (102768370): transporter 2, ATP binding cassette subfamily B member [K05654; EC 7.4.2.14]
  LCK (102764895): LCK proto-oncogene, Src family tyrosine kinase [K05856; EC 2.7.10.2]
  CD3D (102753304): CD3d molecule [K06450]
  CD3E (102753033): CD3e molecule [K06451]
  CD4 (102760024): CD4 molecule [K06454]
  CD8A (102765507): T-cell surface glycoprotein CD8 alpha chain [K06458]
  CD8B (102756676): T-cell surface glycoprotein CD8 beta chain [K06459]
  CD19 (102763462): CD19 molecule [K06465]
  PTPRC (102758118): protein tyrosine phosphatase, receptor type C [K06478; EC 3.1.3.48]
  CD79A (102763096): CD79a molecule [K06506]
  ICOS (102761864): inducible T-cell co-stimulator [K06713]
  102754308: putative V-set and immunoglobulin domain-containing-like protein IGHV4OR15-8 [K06856]
  107181583: putative V-set and immunoglobulin domain-containing-like protein IGHV4OR15-8 [K06856]
  107182802: putative V-set and immunoglobulin domain-containing-like protein IGHV4OR15-8 [K06856]
  IKBKG (102772051): inhibitor of nuclear factor kappa B kinase subunit gamma [K07210]
  ZAP70 (102775001): tyrosine-protein kinase ZAP-70 [K07360; EC 2.7.10.2]
  BTK (102758552): Bruton tyrosine kinase [K07370; EC 2.7.10.2]
  BLNK (102769270): B-cell linker [K07371]
  CIITA (102768592): class II major histocompatibility complex transactivator [K08060; EC 2.7.11.1]
  RFX5 (102757377): regulatory factor X5 [K08061]
  RFXANK (102764236): regulatory factor X-associated ankyrin-containing protein [K08062]
  RFXAP (102753562): regulatory factor X-associated protein [K08063]
  AIRE (102762893): autoimmune regulator [K10603]
  RAG1 (102765656): recombination activating 1 [K10628; EC 2.3.2.27]
  DCLRE1C (102757426): DNA cross-link repair 1C [K10887; EC 3.1.-.-]
  RAG2 (102765360): recombination-activating protein 2 [K10988]
  AICDA (102754251): activation-induced cytidine deaminase [K10989; EC 3.5.4.38]
  JAK3 (102767426): Janus kinase 3 [K11218; EC 2.7.10.2]
  ORAI1 (102775355): ORAI calcium release-activated calcium modulator 1 [K16056]

Name of this pathway: Primary immunodeficiency - Myotis davidii (David's myotis)
KEGG pathway myd05340
Class: Human Diseases > Immune disease

Primary immunodeficiencies (PIs) are a heterogeneous group of disorders, which affect cellular and humoral immunity or non-specific host defense mechanisms mediated by complement proteins, and cells such as phagocytes and natural killer (NK) cells. These disorders of the immune system cause increased susceptibility to infection, autoimmune disease, and malignancy. Most of PIs are due to genetic defects that affect cell maturation or function at different levels during hematopoiesis. Disruption of the cellular immunity is observed in patients with defects in T cells or both T and B cells. These cellular immunodeficiencies comprise 20% of all PIs. Disorders of humoral immunity affect B-cell differentiation and antibody production. They account for 70% of all PIs.
